D-ribose degradation in Aeromonas dhakensis

Class: Carbohydrate metabolism. Proteins placed by automatic annotation (unreviewed entries).

Sub-pathway: D-ribose 5-phosphate from beta-D-ribopyranose
Step 1 of 2: D-ribose pyranase (EC 5.4.99.62). Genes: rbsD (HMPREF1171_01217, K1JAS0)
  beta-D-ribopyranose = beta-D-ribofuranose [RHEA:25432]
Step 2 of 2: ribokinase (EC 2.7.1.15). Genes: rbsK (HMPREF1171_01213, K1JEQ4)
  D-ribose + ATP = D-ribose 5-phosphate + ADP + H(+) [RHEA:13697]
